Organism: Pluralibacter gergoviae. Proteins placed by automatic annotation (unreviewed entries).

Sub-pathway: UDP from UMP (UMPK route)
Step 1 of 1: UMP kinase (EC 2.7.4.22). Genes: pyrH (ABW06_12600, A0A089R881)
  UMP + ATP = UDP + ADP [RHEA:24400]

Sub-pathway: CTP from UDP
Step 2 of 2: CTP synthase (glutamine hydrolyzing) (EC 6.3.4.2). Genes: ABW06_03815 (A0A0J5M4H3)
  UTP + L-glutamine + ATP + H2O = CTP + L-glutamate + ADP + phosphate + 2 H(+) [RHEA:26426]
Step 2 of 2: CTP synthase (glutamine hydrolyzing) (EC 6.3.4.2). Genes: pyrG (ABW06_04950, A0A089PJQ0)
  UTP + L-glutamine + ATP + H2O = CTP + L-glutamate + ADP + phosphate + 2 H(+) [RHEA:26426]
  UTP + NH4(+) + ATP = CTP + ADP + phosphate + 2 H(+) [RHEA:16597]
  L-glutamine + H2O = L-glutamate + NH4(+) [RHEA:15889]

Pathway: CTP biosynthesis via de novo pathway (pyrimidine metabolism) in Pluralibacter gergoviae.
